Tetrahydrobiopterin metabolism in Vitreoscilla massiliensis CSUR P2036
Subsystem of AGORA2 Vitreoscilla massiliensis CSUR P2036, a genome-scale metabolic model of Vitreoscilla massiliensis CSUR P2036, version 2.01. It holds 4 reactions and 4 genes.

1. GTP Cyclohydrolase I, EC 3.5.4.16
   GTP + H2O -> 7,8-dihydroneopterin 3-triphosphate(4-) + Formate + H+  (cytosol)
   Genes: BN3003_RS07735
   Rhea 17476; KEGG R00424; MetaNetX MNXR100453

2. Tetrahydrobiopterin-4A-Carbinolamine Dehydratase
   4a-hydroxytetrahydrobiopterin -> 6,7-dihydrobiopterin + H2O  (cytosol)
   Genes: BN3003_RS06110
   MetaNetX MNXR104802

3. 6, 7-Dihydropteridine Reductase, EC 1.5.1.34
   6,7-dihydrobiopterin + H+ + NADH -> NAD+ + 5,6,7,8-tetrahydrobiopterin  (cytosol)
   Genes: BN3003_RS02820 or BN3003_RS00005
   MetaNetX MNXR97436

4. NADPH:6, 7-Dihydropteridine Oxidoreductase Ec:1.5.1.34
   6,7-dihydrobiopterin + H+ + NADPH -> NADP+ + 5,6,7,8-tetrahydrobiopterin  (cytosol)
   Genes: BN3003_RS02820 or BN3003_RS00005
   MetaNetX MNXR105334

Genes: BN3003_RS02820, BN3003_RS00005, BN3003_RS07735, BN3003_RS06110